Gluconeogenesis in Desulfotalea psychrophila LSv54

Class: Carbohydrate biosynthesis. Proteins placed by automatic annotation (unreviewed entries).

Member: triose-phosphate isomerase (EC 5.3.1.1). Genes: DP0790 (Q6AQ54), tpiA (DP0100, Q6AS46)
  D-glyceraldehyde 3-phosphate = dihydroxyacetone phosphate [RHEA:18585]
